Organism: Alicyclobacillus vulcanalis. Proteins placed by automatic annotation (unreviewed entries).

Sub-pathway: L-tryptophan from chorismate
Step 2 of 5: anthranilate phosphoribosyltransferase (EC 2.4.2.18). Genes: trpD (SAMN05421799_10846, A0A1N7NDP0)
  N-(5-phospho-beta-D-ribosyl)anthranilate + diphosphate = 5-phospho-alpha-D-ribose 1-diphosphate + anthranilate [RHEA:11768]
Step 3 of 5: phosphoribosylanthranilate isomerase (EC 5.3.1.24). Genes: trpF (SAMN05421799_10848, A0A1N7NDY7)
  N-(5-phospho-beta-D-ribosyl)anthranilate = 1-(2-carboxyphenylamino)-1-deoxy-D-ribulose 5-phosphate [RHEA:21540]
Step 4 of 5: indole-3-glycerol-phosphate synthase (EC 4.1.1.48). Genes: trpC (SAMN05421799_10847, A0A1N7NDV0)
  1-(2-carboxyphenylamino)-1-deoxy-D-ribulose 5-phosphate + H(+) = (1S,2R)-1-C-(indol-3-yl)glycerol 3-phosphate + CO2 + H2O [RHEA:23476]
Step 5 of 5: tryptophan synthase (EC 4.2.1.20). Genes: trpA (SAMN05421799_10850, A0A1N7NE35), trpB (SAMN05421799_10849, A0A1N7NEA9)
  (1S,2R)-1-C-(indol-3-yl)glycerol 3-phosphate + L-serine = D-glyceraldehyde 3-phosphate + L-tryptophan + H2O [RHEA:10532]

Pathway: L-tryptophan biosynthesis (amino-acid biosynthesis) in Alicyclobacillus vulcanalis.
